# H1f10
Organism: Mus musculus (translated from human by orthology)
Evidence: text mining, prediction, high-throughput screens or automatic expansion of pathway diagrams; not curated as such by hand
Identifier: Q80ZM5

Text-mined or predicted regulation:
- Cdk2 (Cyclin-dependent kinase 2) acts on H1f10 [NetworKIN; PMID 17570479]
- Transcription factors without a cited paper, each regulates transcription of H1f10: Cebpa, Ctcf, E2f4, Egr1, Ets1, Foxa1, Hnf4a, Sox2, Tfap2c [PAZAR, DoRothEA confidence D]